Redox homeostasis > ascorbate-based redox regulation > monodehydroascorbate reductase (MDAR)
Chara braunii, MapMan bin assignment (PLAZA 5.0)

Identifier: 10.5.2
Parent bin: Redox homeostasis > ascorbate-based redox regulation

Genes assigned to this bin (1):
- CBR_g42037
